Organism: Algoriphagus machipongonensis. Proteins placed by automatic annotation (unreviewed entries).

Sub-pathway: lipid IV(A) from (3R)-3-hydroxytetradecanoyl-[acyl-carrier-protein] and UDP-N-acetyl-alpha-D-glucosamine
Step 2 of 6: UDP-3-O-acyl-N-acetylglucosamine deacetylase (EC 3.5.1.108); 3-hydroxyacyl-[acyl-carrier-protein] dehydratase (EC 4.2.1.59). Genes: fabZ (ALPR1_07445, A3HZQ5)
  a UDP-3-O-[(3R)-3-hydroxyacyl]-N-acetyl-alpha-D-glucosamine + H2O = a UDP-3-O-[(3R)-3-hydroxyacyl]-alpha-D-glucosamine + acetate [RHEA:67816]
  a (3R)-hydroxyacyl-[ACP] = a (2E)-enoyl-[ACP] + H2O [RHEA:13097]
Step 6 of 6: tetraacyldisaccharide 4'-kinase (EC 2.7.1.130). Genes: lpxK (ALPR1_15399, A3I0N1)
  a lipid A disaccharide + ATP = a lipid IVA + ADP + H(+) [RHEA:67840]

Pathway: lipid IV(A) biosynthesis (glycolipid biosynthesis) in Algoriphagus machipongonensis.
